Lipopolysaccharide biosynthesis in Marinobacter maroccanus

Class: Bacterial outer membrane biogenesis. Proteins placed by automatic annotation (unreviewed entries).

Member: 3-deoxy-8-phosphooctulonate synthase (EC 2.5.1.55). Genes: kdsA (KEHDKFFH_04505, A0A2S5ZEC0)
  D-arabinose 5-phosphate + phosphoenolpyruvate + H2O = 3-deoxy-alpha-D-manno-2-octulosonate-8-phosphate + phosphate [RHEA:14053]
Member: Kdo2-lipid IVA acyltransferase (EC 2.3.1.241). Genes: lpxL (KEHDKFFH_13740, A0A2S5Z8T0)
  an alpha-Kdo-(2->4)-alpha-Kdo-(2->6)-lipid IVA + a fatty acyl-[ACP] = an alpha-Kdo-(2->4)-alpha-Kdo-(2->6)-(acyl)-lipid IVA + holo-[ACP] [RHEA:69396]
